Organism: Methyloceanibacter caenitepidi Gela4, genome GCF_000828475.1 (Alphaproteobacteria); 8 of 13 orthologous groups of one pathway present.

- PanB, Ketopantoate hydroxymethyltransferase (COG0413; EC 2.1.2.11): GL4_RS11760 (WP_045367779.1, 286 aa)
- PanE, Ketopantoate reductase (COG1893; EC 1.1.1.169): GL4_RS13100 (WP_045368181.1, 342 aa)
- PanD, Aspartate 1-decarboxylase (COG0853; EC 4.1.1.11): GL4_RS07380 (WP_045366238.1, 118 aa)
- PanC, Pantothenate synthetase (pantoate--beta-alanine ligase, AMP-forming) (COG0414; EC 6.3.2.1): GL4_RS10850 (WP_045367428.1, 285 aa)
- CoaA, Pantothenate kinase (COG1072; EC 2.7.1.33): GL4_RS01460 (WP_045363745.1, 317 aa)
- CoaBC, Phosphopantothenoylcysteine synthetase (COG0452; EC 4.1.1.36;EC 6.3.2.5): GL4_RS03345 (WP_045364542.1, 408 aa)
- CoaD, Phosphopantetheine adenylyltransferase (COG0669; EC 2.7.7.3): GL4_RS09095 (WP_045366819.1, 164 aa)
- CoaE, Dephospho-CoA kinase (COG0237; EC 2.7.1.24): GL4_RS01560 (WP_045363804.1, 207 aa)
Not found in this genome: GadA (COG0076), aPPS (COG1701), PanK (COG5146), PoK (COG1829), CAB4 (COG1019)

Pathway or system: Pantothenate/CoA biosynthesis.
